A KEGG organism pathway
Organism: Mucilaginibacter tundrae (Prokaryotes > Bacteria > Bacteroidota > Mucilaginibacter)
Derived from the reference map by orthology, which does not show that the pathway is active here.
Only part of this genome's gene assignments is listed here.

Reactions:
D-Fructose 6-phosphate => D-Glucosamine 6-phosphate. L-Glutamine + D-Fructose 6-phosphate <=> L-Glutamate + D-Glucosamine 6-phosphate (R00768, EC 2.6.1.16). Catalysed by glutamine---fructose-6-phosphate transaminase (isomerizing): glmS (HDF19_06320).
UDP-N-acetyl-alpha-D-glucosamine => UDP-N-acetyl-3-(1-carboxyvinyl)-D-glucosamine. Phosphoenolpyruvate + UDP-N-acetyl-alpha-D-glucosamine <=> UDP-N-acetyl-3-(1-carboxyvinyl)-D-glucosamine + Orthophosphate (R00660, EC 2.5.1.7). Catalysed by UDP-N-acetylglucosamine 1-carboxyvinyltransferase: murA (HDF19_17820).
UDP-glucose <=> UDP-alpha-D-galactose (R00291, EC 5.1.3.2). Catalysed by UDP-glucose 4-epimerase: galE (HDF19_10205).

Name of this pathway: Amino sugar and nucleotide sugar metabolism - Mucilaginibacter tundrae
KEGG pathway mtud00520
Class: Metabolism > Glycan biosynthesis and metabolism
